Exchange and demand reactions in Thermodesulfobacterium commune DSM 2178
Subsystem of EMBL GEMs Thermodesulfobacterium commune DSM 2178, a genome-scale metabolic model of Thermodesulfobacterium commune DSM 2178. It holds 114 reactions.

Boundary reactions, extracellular space, both ways: H2O; H+; 2-Phosphoglycolate; L-Leucine; 3-Methylbutanoic acid; L-alanine-D-glutamate-meso-2,6-diaminoheptanedioate; 4-Hydroxy-benzyl alcohol; Chloride; 5-Methylthio-D-ribose; 4-Aminobutanoate; Acetaldehyde; Acetate; Phosphate; Ammonium; Adenine; D-Alanyl-D-alanine; L-Asparagine; D-Alanine; L-Arginine; Cys-Gly; D Arabinose; Fe3+; Ornithine; Potassium; L-Proline; Methanol; Butyrate (n-C4:0); Benzoate; Calcium; Magnesium; Mn2+; Co2+; Zinc; Formate; Oxalate; CO2; P-Cresol; Cu2+; O2; L-Glutamate; Dodecanoate (n-C12:0); 2-Dehydro-3-deoxy-D-gluconate; D-Lactate; Deoxyribose; DTMP; D-Galacturonate; Hexadecanoate (n-C16:0); Hexadecenoate (n-C16:1); Octadecanoate (n-C18:0); Octadecenoate (n-C18:1); Tetradecanoate (n-C14:0); Ethanolamine; Ethanesulfonate; Ethanol; H2; D-Fructose 6-phosphate; Fe2+; Enterochelin; Fe-enterobactin; Folate; D-Glucose 1-phosphate; Sn-Glycero-3-phosphoethanolamine; D-Galactose; Galactomannan(n=6 repeat units mannose, alpha-1,4 man); D-Glucuronate; Glycerol 3-phosphate; Glycolate; Glycerol; 4-Amino-4-deoxy-L-arabinose modified core oligosaccharide lipid A (G. metallireducens, variant 1); 4-Amino-4-deoxy-L-arabinose modified core oligosaccharide lipid A (G. metallireducens, variant 2); Guanine; Hydrogen sulfide; Protoheme; 4-Hydroxyphenylacetate; Hypoxanthine; Indole 3 acetaldehyde; L-Isoleucine; KDO(2)-lipid IV(A); KDO(2)-lipid (A); L-Lactate; Two linked disacharide pentapeptide murein units (uncrosslinked, middle of chain); Two disacharide linked murein units, pentapeptide crosslinked tetrapeptide (A2pm->D-ala) (middle of chain); Three disacharide linked murein units (pentapeptide crosslinked tetrapeptide (A2pm->D-ala) tetrapeptide corsslinked tetrapeptide (A2pm->D-ala)) (middle of chain); Two disacharide linked murein units, tetrapeptide corsslinked tetrapeptide (A2pm->D-ala) (middle of chain); Three disacharide linked murein units (tetrapeptide crosslinked tetrapeptide (A2pm->D-ala) & tetrapeptide corsslinked tetrapeptide (A2pm->D-ala)) (middle of chain); Two linked disacharide pentapeptide and tetrapeptide murein units (uncrosslinked, middle of chain); Two linked disacharide tetrapeptide murein units (uncrosslinked, middle of chain); Two linked disacharide tetrapeptide and tripeptide murein units (uncrosslinked, middle of chain); Two linked disacharide pentapeptide and tripeptide murein units (uncrosslinked, middle of chain); Molybdate; Undecaprenyl-diphospho-N-acetylmuramoyl-(N-acetylglucosamine)-L-ala-D-glu-meso-2,6-diaminopimeloyl-D-ala-D-ala; Nitrogen; Nitrite; Nitrate; Nitric oxide; Undecaprenyl diphosphate galactose-rhamnose-mannose-abequose-acetyl; Phenylacetic acid; Putrescine; Pyruvate; Quinate; Sulfate; L-Valine; Ribitol; Spermidine; Urea; Sulfite; Sulfur; Toluene; Thiosulfate; Tetradecenoate (n-C14:1).
Boundary reactions, cytosol, leaves the system: 4-Hydroxy-benzyl alcohol; 5'-deoxyribose; Bis-molybdopterin guanine dinucleotide; Siroheme.